L-cysteine biosynthesis in Jejuia pallidilutea

Class: Amino-acid biosynthesis. Proteins placed by automatic annotation (unreviewed entries).

Sub-pathway: L-cysteine from L-serine
Step 2 of 2: cysteine synthase (EC 2.5.1.47). Genes: JCM19538_2553 (A0A090VN71)
  O-acetyl-L-serine + hydrogen sulfide = L-cysteine + acetate [RHEA:14829]
